Organism: Mycobacterium shigaense. Proteins placed by automatic annotation (unreviewed entries).

Sub-pathway: D-alanine from L-alanine
Step 1 of 1: alanine racemase (EC 5.1.1.1). Genes: alr (MSG_01012, A0A1Z4EDX0)
  L-alanine = D-alanine [RHEA:20249]

Pathway: D-alanine biosynthesis (amino-acid biosynthesis) in Mycobacterium shigaense.
